Organism: Lonicera japonica
Source: MapMan bin assignment (PLAZA 5.0)

Genes assigned to this bin (1):
- Lj7A583T43

MapMan bin: RNA processing > RNA 3'-end processing > mRNA polyadenylation > Cleavage and Polyadenylation Specificity Factor (CPSF) complex > component Pfs2/FY
Identifier: 16.3.1.2.7
Parent bin: RNA processing > RNA 3'-end processing > mRNA polyadenylation > Cleavage and Polyadenylation Specificity Factor (CPSF) complex
